Protoporphyrin-IX biosynthesis in Jeotgalicoccus halotolerans

Class: Porphyrin-containing compound metabolism. Proteins placed by automatic annotation (unreviewed entries).

Sub-pathway: 5-aminolevulinate from L-glutamyl-tRNA(Glu)
Step 1 of 2: glutamyl-tRNA reductase (EC 1.2.1.70). Genes: hemA (DFR63_0541, A0A3E0B0L6)
  (S)-4-amino-5-oxopentanoate + tRNA(Glu) + NADP(+) = L-glutamyl-tRNA(Glu) + NADPH + H(+) [RHEA:12344]
Step 2 of 2: glutamate-1-semialdehyde 2,1-aminomutase (EC 5.4.3.8). Genes: hemL (DFR63_1713, A0A3E0AW43), hemL (DFR63_0546, A0A3E0B0M0)
  (S)-4-amino-5-oxopentanoate = 5-aminolevulinate [RHEA:14265]

Sub-pathway: coproporphyrinogen-III from 5-aminolevulinate
Step 1 of 4: porphobilinogen synthase (EC 4.2.1.24). Genes: DFR63_0545 (A0A3E0B0M8)
  2 5-aminolevulinate = porphobilinogen + 2 H2O + H(+) [RHEA:24064]
Step 3 of 4: uroporphyrinogen-III synthase (EC 4.2.1.75). Genes: DFR63_0544 (A0A3E0B0K8)
  hydroxymethylbilane = uroporphyrinogen III + H2O [RHEA:18965]
Step 4 of 4: uroporphyrinogen decarboxylase (EC 4.1.1.37). Genes: hemE (DFR63_0275, A0A3E0AZU7)
  uroporphyrinogen III + 4 H(+) = coproporphyrinogen III + 4 CO2 [RHEA:19865]
